# Protein biosynthesis > mRNA quality control > NGD No-Go Decay > Ribosome-associated Quality Control (RQC) complex > component RQC1

Organism: Oryza brachyantha
Source: MapMan bin assignment (PLAZA 5.0)

Genes assigned to this bin (1):
- LOC102709593 (transcription factor 25)

Identifier: 17.3.3.2.2
Parent bin: Protein biosynthesis > mRNA quality control > NGD No-Go Decay > Ribosome-associated Quality Control (RQC) complex
